Neuroactive ligand signaling - Acanthisitta chloris (rifleman)
KEGG pathway achl04082
Organism: Acanthisitta chloris (rifleman) (Eukaryotes > Animals > Birds > Passeriformes)
Genes are placed on KEGG's reference pathway by orthology. The organism may not use every step.
Class: Environmental Information Processing > Signaling molecules and interaction

Interactions and regulation (reference wiring, genes placed by orthology)
103801589 [GNAQ] activates PLCB1/PLCB4/PLCB2.
PLCB1/PLCB4/PLCB2 is linked to 103804704 [PRKCA] via Diacylglycerol.
L-Glutamate is linked to GRM5/103800092 [GRM1] (relation type not given).
GRM5/103800092 [GRM1] activates 103801589 [GNAQ].

Genes
103800092: metabotropic glutamate receptor 1-like [K04603]
GRM5 (103803177): metabotropic glutamate receptor 5 [K04604]
103801589: guanine nucleotide-binding protein G(q) subunit alpha-like [K04634]
PLCB1 (103801603): 1-phosphatidylinositol 4,5-bisphosphate phosphodiesterase beta-1 [K05858; EC 3.1.4.11]
PLCB4 (103807029): 1-phosphatidylinositol 4,5-bisphosphate phosphodiesterase beta-4 isoform X1 [K05858; EC 3.1.4.11]
PLCB2 (103809295): LOW QUALITY PROTEIN: 1-phosphatidylinositol 4,5-bisphosphate phosphodiesterase beta-2 [K05858; EC 3.1.4.11]
103804704: protein kinase [K02677; EC 2.7.11.13]
